Pathway: Arginine biosynthesis - Candidatus Methylopumilus universalis
KEGG pathway muv00220
Organism: Candidatus Methylopumilus universalis (Prokaryotes > Bacteria > Betaproteobacteria > Methylopumilus)
Projected from a reference pathway through KEGG orthologs, so not all of it need apply to this organism.
Only part of this genome's gene assignments is listed here.
Class: Metabolism > Amino acid metabolism

## Ornithine-ammonia cycle (module M00978, partly present)
1. Ammonia => L-Glutamine. Reaction R00253.
2. L-Glutamine => Carbamoyl phosphate. 2 ATP + L-Glutamine + HCO3- + H2O <=> 2 ADP + Orthophosphate + L-Glutamate + Carbamoyl phosphate (R00575, EC 6.3.5.5). Catalysed by carbamoyl-phosphate synthase large subunit: carB (FIT94_04730); carbamoyl-phosphate synthase small subunit: carA (FIT94_04735).
3. Carbamoyl phosphate => L-Citrulline. Carbamoyl phosphate + L-Ornithine <=> Orthophosphate + L-Citrulline (R01398, EC 2.1.3.3). Catalysed by ornithine carbamoyltransferase: argF (FIT94_03040).
4. L-Citrulline => N-(L-Arginino)succinate. Reaction R01954.
5. N-(L-Arginino)succinate => L-Arginine. N-(L-Arginino)succinate <=> Fumarate + L-Arginine (R01086, EC 4.3.2.1). Catalysed by argininosuccinate lyase: argH (FIT94_00090).
6. L-Arginine => CO2 + Ammonia. Reaction R13308.

## Further reactions
N-Acetyl-L-glutamate => N-Acetyl-L-glutamate 5-phosphate. ATP + N-Acetyl-L-glutamate <=> ADP + N-Acetyl-L-glutamate 5-phosphate (R02649, EC 2.7.2.8). Catalysed by acetylglutamate kinase: argB (FIT94_05395).
N-Acetyl-L-glutamate 5-phosphate => N-Acetyl-L-glutamate 5-semialdehyde. N-Acetyl-L-glutamate 5-semialdehyde + Orthophosphate + NADP+ <=> N-Acetyl-L-glutamate 5-phosphate + NADPH + H+ (R03443, EC 1.2.1.38). Catalysed by N-acetyl-gamma-glutamyl-phosphate reductase: FIT94_00205.
L-Glutamine => Ammonia. L-Glutamine + H2O <=> L-Glutamate + Ammonia (R00256, EC 6.3.5.5). Catalysed by carbamoyl-phosphate synthase large subunit: carB; carbamoyl-phosphate synthase small subunit: carA.
2-Oxoglutarate => L-Glutamate. L-Aspartate + 2-Oxoglutarate <=> Oxaloacetate + L-Glutamate (R00355, EC 2.6.1.1). Catalysed by aspartate aminotransferase: FIT94_03295.

## Modules complete in this genome
Ornithine biosynthesis, glutamate => ornithine (M00028)
